4-aminobutanoate degradation in Aspergillus welwitschiae

Class: Amino-acid degradation. Proteins placed by automatic annotation (unreviewed entries).

Member: succinate-semialdehyde dehydrogenase (NAD(+)) (EC 1.2.1.24); succinate-semialdehyde dehydrogenase [NAD(P)(+)] (EC 1.2.1.16); succinate-semialdehyde dehydrogenase (NADP(+)) (EC 1.2.1.79). Genes: BDQ94DRAFT_133200 (A0A3F3QL91)
  succinate semialdehyde + NAD(+) + H2O = succinate + NADH + 2 H(+) [RHEA:13217]
  succinate semialdehyde + NADP(+) + H2O = succinate + NADPH + 2 H(+) [RHEA:13213]
